MapMan bin: Redox homeostasis > tocopherol biosynthesis > gamma-tocopherol methyltransferase (VTE4/TMT)
Species: Oryza alta
Database: MapMan bin assignment (PLAZA 5.0)
Identifier: 10.6.6
Parent bin: Redox homeostasis > tocopherol biosynthesis

Genes assigned to this bin (2):
- GWHGAZTO020296
- GWHGAZTO071931
